A KEGG organism pathway
Organism: Caproiciproducens sp. NJN-50 (Prokaryotes > Bacteria > Clostridia > Caproiciproducens)
The steps and any description are KEGG's general ones. This genome's genes are matched to them by orthology.
Only part of this genome's gene assignments is listed here.

Reactions
- L-Tyrosine => L-Tyrosyl-tRNA(Tyr). ATP + L-Tyrosine + tRNA(Tyr) <=> AMP + Diphosphate + L-Tyrosyl-tRNA(Tyr) (R02918, EC 6.1.1.1). Catalysed by tyrosyl-tRNA synthetase: EQM14_07985.
- L-Alanine => L-Alanyl-tRNA. ATP + L-Alanine + tRNA(Ala) <=> AMP + Diphosphate + L-Alanyl-tRNA (R03038, EC 6.1.1.7). Catalysed by alanyl-tRNA synthetase: EQM14_06410, alaS (EQM14_07175).
- L-Arginine => L-Arginyl-tRNA(Arg). ATP + L-Arginine + tRNA(Arg) <=> AMP + Diphosphate + L-Arginyl-tRNA(Arg) (R03646, EC 6.1.1.19). Catalysed by arginyl-tRNA synthetase: EQM14_05135.
- L-Asparagine => L-Asparaginyl-tRNA(Asn). ATP + L-Asparagine + tRNA(Asn) <=> AMP + Diphosphate + L-Asparaginyl-tRNA(Asn) (R03648, EC 6.1.1.22). Catalysed by asparaginyl-tRNA synthetase: EQM14_05520.
- L-Asparaginyl-tRNA(Asn) => L-Aspartyl-tRNA(Asn). L-Asparaginyl-tRNA(Asn) + L-Glutamate + Orthophosphate + ADP <=> L-Aspartyl-tRNA(Asn) + L-Glutamine + ATP + H2O (R04212, EC 6.3.5.6). Catalysed by aspartyl-tRNA(Asn)/glutamyl-tRNA(Gln) amidotransferase subunit A: gatA (EQM14_13020); aspartyl-tRNA(Asn)/glutamyl-tRNA(Gln) amidotransferase subunit B: gatB (EQM14_13025); aspartyl-tRNA(Asn)/glutamyl-tRNA(Gln) amidotransferase subunit C: gatC (EQM14_13015).
- L-Cysteine => L-Cysteinyl-tRNA(Cys). ATP + L-Cysteine + tRNA(Cys) <=> AMP + Diphosphate + L-Cysteinyl-tRNA(Cys) (R03650, EC 6.1.1.16). Catalysed by cysteinyl-tRNA synthetase: EQM14_14465.
- L-Glutamine => Glutaminyl-tRNA. ATP + L-Glutamine + tRNA(Gln) <=> AMP + Diphosphate + Glutaminyl-tRNA (R03652, EC 6.1.1.18). Catalysed by glutaminyl-tRNA synthetase: EQM14_06765.
- Glutaminyl-tRNA => L-Glutamyl-tRNA(Gln). Glutaminyl-tRNA + L-Glutamate + Orthophosphate + ADP <=> L-Glutamyl-tRNA(Gln) + L-Glutamine + ATP + H2O (R03905, EC 6.3.5.7). Catalysed by aspartyl-tRNA(Asn)/glutamyl-tRNA(Gln) amidotransferase subunit A: gatA; aspartyl-tRNA(Asn)/glutamyl-tRNA(Gln) amidotransferase subunit B: gatB; aspartyl-tRNA(Asn)/glutamyl-tRNA(Gln) amidotransferase subunit C: gatC.
- Glycine => Glycyl-tRNA(Gly). ATP + Glycine + tRNA(Gly) <=> AMP + Diphosphate + Glycyl-tRNA(Gly) (R03654, EC 6.1.1.14). Catalysed by glycyl-tRNA synthetase: EQM14_00480.
- L-Histidine => L-Histidyl-tRNA(His). ATP + L-Histidine + tRNA(His) <=> AMP + Diphosphate + L-Histidyl-tRNA(His) (R03655, EC 6.1.1.21). Catalysed by histidyl-tRNA synthetase: EQM14_15310.
- L-Isoleucine => L-Isoleucyl-tRNA(Ile). ATP + L-Isoleucine + tRNA(Ile) <=> AMP + Diphosphate + L-Isoleucyl-tRNA(Ile) (R03656, EC 6.1.1.5). Catalysed by isoleucyl-tRNA synthetase: EQM14_08640.
- L-Leucine => L-Leucyl-tRNA. ATP + L-Leucine + tRNA(Leu) <=> AMP + Diphosphate + L-Leucyl-tRNA (R03657, EC 6.1.1.4). Catalysed by leucyl-tRNA synthetase: EQM14_08225.
- L-Lysine => L-Lysyl-tRNA. ATP + L-Lysine + tRNA(Lys) <=> AMP + Diphosphate + L-Lysyl-tRNA (R03658, EC 6.1.1.6). Catalysed by lysyl-tRNA synthetase, class II: lysS (EQM14_00680).
- L-Methionine => L-Methionyl-tRNA. ATP + L-Methionine + tRNA(Met) <=> AMP + Diphosphate + L-Methionyl-tRNA (R03659, EC 6.1.1.10). Catalysed by methionyl-tRNA synthetase: metG (EQM14_02905).
- L-Methionyl-tRNA + 10-Formyltetrahydrofolate <=> Tetrahydrofolate + N-Formylmethionyl-tRNA (R03940, EC 2.1.2.9). Catalysed by methionyl-tRNA formyltransferase: EQM14_06320.
- L-Phenylalanine => L-Phenylalanyl-tRNA(Phe). ATP + L-Phenylalanine + tRNA(Phe) <=> AMP + Diphosphate + L-Phenylalanyl-tRNA(Phe) (R03660, EC 6.1.1.20). Catalysed by phenylalanyl-tRNA synthetase alpha chain: EQM14_09625; phenylalanyl-tRNA synthetase beta chain: EQM14_09630.
- L-Proline => L-Prolyl-tRNA(Pro). ATP + L-Proline + tRNA(Pro) <=> AMP + Diphosphate + L-Prolyl-tRNA(Pro) (R03661, EC 6.1.1.15). Catalysed by prolyl-tRNA synthetase: EQM14_14355.
- L-Serine => L-Seryl-tRNA(Ser). ATP + L-Serine + tRNA(Ser) <=> AMP + Diphosphate + L-Seryl-tRNA(Ser) (R03662, EC 6.1.1.11). Catalysed by seryl-tRNA synthetase: EQM14_16110.
- L-Threonine => L-Threonyl-tRNA(Thr). ATP + L-Threonine + tRNA(Thr) <=> AMP + Diphosphate + L-Threonyl-tRNA(Thr) (R03663, EC 6.1.1.3). Catalysed by threonyl-tRNA synthetase: thrS (EQM14_05250).
- L-Tryptophan => L-Tryptophanyl-tRNA(Trp). ATP + L-Tryptophan + tRNA(Trp) <=> AMP + Diphosphate + L-Tryptophanyl-tRNA(Trp) (R03664, EC 6.1.1.2). Catalysed by tryptophanyl-tRNA synthetase: trpS (EQM14_03000).
- L-Valine => L-Valyl-tRNA(Val). ATP + L-Valine + tRNA(Val) <=> AMP + Diphosphate + L-Valyl-tRNA(Val) (R03665, EC 6.1.1.9). Catalysed by valyl-tRNA synthetase: EQM14_10350.
- L-Aspartate => L-Aspartyl-tRNA(Asp). tRNA(Asp) + L-Aspartate + ATP <=> L-Aspartyl-tRNA(Asp) + Diphosphate + AMP (R05577, EC 6.1.1.12). Catalysed by aspartyl-tRNA synthetase: aspS (EQM14_13010), aspS (EQM14_15300).
- L-Glutamate => L-Glutamyl-tRNA(Glu). tRNA(Glu) + L-Glutamate + ATP <=> L-Glutamyl-tRNA(Glu) + Diphosphate + AMP (R05578, EC 6.1.1.17). Catalysed by glutamyl-tRNA synthetase: EQM14_06760.
- L-Serine => L-Seryl-tRNA(Sec). ATP + L-Serine + tRNA(Sec) <=> AMP + Diphosphate + L-Seryl-tRNA(Sec) (R08218, EC 6.1.1.11). Catalysed by seryl-tRNA synthetase: EQM14_16110.

Other genes on the map
- EQM14_02220: tRNA-Asn [K14220]
- EQM14_10280: tRNA-Asn [K14220]
- EQM14_07370: tRNA-Asp [K14221]

Name of this pathway: Aminoacyl-tRNA biosynthesis - Caproiciproducens sp. NJN-50
KEGG pathway capr00970
Class: Genetic Information Processing > Translation
